Purine synthesis in Oceanobacillus jeddahense S5
Subsystem of AGORA2 Oceanobacillus jeddahense S5, a genome-scale metabolic model of Oceanobacillus jeddahense S5, version 2.01. It holds 11 reactions and 12 genes.
Reactions are grouped by the subsystem they have in other AGORA2 strains.

1. adenylsuccinate lyase, EC 4.3.2.2
   N6-(1,2-Dicarboxyethyl)-AMP <-> AMP + Fumarate  (cytoplasm)
   Genes: BN986_RS23470

2. adenylosuccinate lyase, EC 4.3.2.2
   (S)-2-[5-Amino-1-(5-phospho-D-ribosyl)imidazole-4-carboxamido]succinate <-> 5-Amino-1-(5-Phospho-D-ribosyl)imidazole-4-carboxamide + Fumarate  (cytoplasm)
   Genes: BN986_RS23470

3. Phosphoribosylaminoimidazolecarboxamide Formyltransferase, EC 2.1.2.3
   10-Formyltetrahydrofolate + 5-Amino-1-(5-Phospho-D-ribosyl)imidazole-4-carboxamide <-> 5-Formamido-1-(5-phospho-D-ribosyl)imidazole-4-carboxamide + 5,6,7,8-Tetrahydrofolate  (cytoplasm)
   Genes: BN986_RS23430 and BN986_RS23430

4. IMP Cyclohydrolase, EC 2.1.2.3, 3.5.4.10
   H2O + IMP <-> 5-Formamido-1-(5-phospho-D-ribosyl)imidazole-4-carboxamide  (cytoplasm)
   Genes: BN986_RS23430 and BN986_RS23430

5. Glutamine Phosphoribosyldiphosphate Amidotransferase, EC 2.4.2.14
   L-glutamine + H2O + 5-Phospho-alpha-D-ribose 1-diphosphate -> L-glutamate + Diphosphate + 5-Phospho-beta-D-ribosylamine  (cytoplasm)
   Genes: BN986_RS23445

6. phosphoribosylglycinamide synthetase, EC 6.3.4.13
   ATP + Glycine + 5-Phospho-beta-D-ribosylamine -> ADP + N1-(5-Phospho-D-ribosyl)glycinamide + H+ + phosphate  (cytoplasm)
   Genes: BN986_RS23425

7. phosphoribosylglycinamide formyltransferase, irreversible, EC 2.1.2.2
   10-Formyltetrahydrofolate + N1-(5-Phospho-D-ribosyl)glycinamide -> N2-Formyl-N1-(5-phospho-D-ribosyl)glycinamide + H+ + 5,6,7,8-Tetrahydrofolate  (cytoplasm)
   Genes: BN986_RS23435

8. Phosphoribosylformylglycinamidine Synthase, EC 6.3.5.3
   ATP + N2-Formyl-N1-(5-phospho-D-ribosyl)glycinamide + L-glutamine + H2O -> ADP + 2-(Formamido)-N1-(5-phospho-D-ribosyl)acetamidine + L-glutamate + H+ + phosphate  (cytoplasm)
   Genes: BN986_RS23450 and BN986_RS23455 and BN986_RS23460

9. phosphoribosylaminoimidazole synthase, EC 6.3.3.1
   ATP + 2-(Formamido)-N1-(5-phospho-D-ribosyl)acetamidine -> ADP + 5-amino-1-(5-phospho-D-ribosyl)imidazole + 2 H+ + phosphate  (cytoplasm)
   Genes: BN986_RS23440

10. Phosphoribosylaminoimidazole carboxylase, EC 4.1.1.21
   5-amino-1-(5-phospho-D-ribosyl)imidazole + ATP + Bicarbonate -> 5-amino-1-(5-phospho-D-ribosyl)imidazole-4-carboxylate + ADP + H+ + phosphate  (cytoplasm)
   Genes: BN986_RS23480 and BN986_RS23475

11. phosphoribosylaminoimidazolesuccinocarboxamide synthase, EC 6.3.2.6
   5-amino-1-(5-phospho-D-ribosyl)imidazole-4-carboxylate + L-aspartate + ATP -> (S)-2-[5-Amino-1-(5-phospho-D-ribosyl)imidazole-4-carboxamido]succinate + ADP + H+ + phosphate  (cytoplasm)
   Genes: BN986_RS23465